MapMan bin: Protein modification > phosphorylation > protein serine/threonine phosphatase superfamily > PPP Fe-Zn-dependent phosphatase families > PP2A-class  phosphatase complexes
Species: Secale cereale
Database: MapMan bin assignment (PLAZA 5.0)
Identifier: 18.4.25.1.2
Parent bin: Protein modification > phosphorylation > protein serine/threonine phosphatase superfamily > PPP Fe-Zn-dependent phosphatase families
Child terms with annotated genes: Protein modification > phosphorylation > protein serine/threonine phosphatase superfamily > PPP Fe-Zn-dependent phosphatase families > PP2A-class  phosphatase complexes > scaffold component A (1); Protein modification > phosphorylation > protein serine/threonine phosphatase superfamily > PPP Fe-Zn-dependent phosphatase families > PP2A-class  phosphatase complexes > regulatory component B (3); Protein modification > phosphorylation > protein serine/threonine phosphatase superfamily > PPP Fe-Zn-dependent phosphatase families > PP2A-class  phosphatase complexes > regulatory component B1 (10); Protein modification > phosphorylation > protein serine/threonine phosphatase superfamily > PPP Fe-Zn-dependent phosphatase families > PP2A-class  phosphatase complexes > regulatory component B2 (4); Protein modification > phosphorylation > protein serine/threonine phosphatase superfamily > PPP Fe-Zn-dependent phosphatase families > PP2A-class  phosphatase complexes > catalytic component C (7)

Protein modification > phosphorylation > protein serine/threonine phosphatase superfamily > PPP Fe-Zn-dependent phosphatase families > PP2A-class  phosphatase complexes > scaffold component A (1):
GWHGASIY025710

Protein modification > phosphorylation > protein serine/threonine phosphatase superfamily > PPP Fe-Zn-dependent phosphatase families > PP2A-class  phosphatase complexes > regulatory component B (3):
GWHGASIY015105, GWHGASIY031809, GWHGASIY040081

Protein modification > phosphorylation > protein serine/threonine phosphatase superfamily > PPP Fe-Zn-dependent phosphatase families > PP2A-class  phosphatase complexes > regulatory component B1 (10):
- GWHGASIY004495
- GWHGASIY009406
- GWHGASIY009412
- GWHGASIY009783
- GWHGASIY013968
- GWHGASIY018149
- GWHGASIY018184
- GWHGASIY027596
- GWHGASIY036982
- GWHGASIY039495

Protein modification > phosphorylation > protein serine/threonine phosphatase superfamily > PPP Fe-Zn-dependent phosphatase families > PP2A-class  phosphatase complexes > regulatory component B2 (4):
- GWHGASIY001822
- GWHGASIY001873
- GWHGASIY031629
- GWHGASIY041176

Protein modification > phosphorylation > protein serine/threonine phosphatase superfamily > PPP Fe-Zn-dependent phosphatase families > PP2A-class  phosphatase complexes > catalytic component C (7):
GWHGASIY029232 GWHGASIY026902 GWHGASIY031776 GWHGASIY042632 GWHGASIY040026 GWHGASIY037784 GWHGASIY026900
